Organism: Sorghum bicolor
Source: PlantRegMap (part 4 of 4)
Method: promoter scan with the factor's binding motif, no further support

Genes with the motif in their promoter, continued:
Sobic.007G204700, Sobic.007G205000, Sobic.007G206400, Sobic.007G206600, Sobic.007G207500, Sobic.007G207700, Sobic.007G207800, Sobic.007G208100, Sobic.007G208300, Sobic.007G208400, Sobic.007G208500, Sobic.007G208700, Sobic.007G209200, Sobic.007G209900, Sobic.007G210000, Sobic.007G210100, Sobic.007G210700, Sobic.007G210900, Sobic.007G211500, Sobic.007G211600, Sobic.007G211800, Sobic.007G211900, Sobic.007G212200, Sobic.007G212250, Sobic.007G212600,
Sobic.007G212900, Sobic.007G214050, Sobic.007G215100, Sobic.007G215300, Sobic.007G215600, Sobic.007G215900, Sobic.007G216700, Sobic.007G217000, Sobic.007G217200, Sobic.007G217300, Sobic.007G217700, Sobic.007G218200, Sobic.007G218700, Sobic.007G219000, Sobic.007G219601, Sobic.007G219700, Sobic.007G220000, Sobic.007G220150, Sobic.007G220900, Sobic.007G223000, Sobic.007G223100, Sobic.007G224000, Sobic.007G224200, Sobic.007G224500, Sobic.007G225100,
Sobic.007G225400, Sobic.007G226100, Sobic.007G226200, Sobic.007G226300, Sobic.007G226400, Sobic.007G226800, Sobic.007G227000, Sobic.007G227300, Sobic.008G001600, Sobic.008G002000, Sobic.008G003100, Sobic.008G003300, Sobic.008G003400, Sobic.008G003700, Sobic.008G003900, Sobic.008G004000, Sobic.008G004400, Sobic.008G004900, Sobic.008G005200, Sobic.008G005700, Sobic.008G006000, Sobic.008G006100, Sobic.008G006200, Sobic.008G006601, Sobic.008G006700,
Sobic.008G006800, Sobic.008G006900, Sobic.008G007000, Sobic.008G007300, Sobic.008G007400, Sobic.008G007800, Sobic.008G008000, Sobic.008G008200, Sobic.008G008300, Sobic.008G008801, Sobic.008G009200, Sobic.008G009400, Sobic.008G009900, Sobic.008G010200, Sobic.008G010600, Sobic.008G010800, Sobic.008G011100, Sobic.008G011550, Sobic.008G011700, Sobic.008G013100, Sobic.008G013400, Sobic.008G014000, Sobic.008G014100, Sobic.008G014400, Sobic.008G014500,
Sobic.008G015600, Sobic.008G016000, Sobic.008G016300, Sobic.008G017100, Sobic.008G017400, Sobic.008G017500, Sobic.008G018000, Sobic.008G018600, Sobic.008G018900, Sobic.008G019350, Sobic.008G019400, Sobic.008G019600, Sobic.008G020500, Sobic.008G020800, Sobic.008G021000, Sobic.008G021300, Sobic.008G021800, Sobic.008G022000, Sobic.008G022400, Sobic.008G022800, Sobic.008G023500, Sobic.008G023600, Sobic.008G023801, Sobic.008G024400, Sobic.008G024800,
Sobic.008G026200, Sobic.008G026500, Sobic.008G027000, Sobic.008G027500, Sobic.008G028533, Sobic.008G028566, Sobic.008G028700, Sobic.008G028850, Sobic.008G029400, Sobic.008G029850, Sobic.008G030100, Sobic.008G030200, Sobic.008G030900, Sobic.008G031800, Sobic.008G032000, Sobic.008G032100, Sobic.008G032600, Sobic.008G032850, Sobic.008G033200, Sobic.008G033300, Sobic.008G033500, Sobic.008G033600, Sobic.008G033800, Sobic.008G034200, Sobic.008G034300,
Sobic.008G034400, Sobic.008G035000, Sobic.008G035600, Sobic.008G035666, Sobic.008G036000, Sobic.008G036800, Sobic.008G036900, Sobic.008G038300, Sobic.008G038700, Sobic.008G038900, Sobic.008G039000, Sobic.008G039501, Sobic.008G039600, Sobic.008G039800, Sobic.008G040400, Sobic.008G041400, Sobic.008G041600, Sobic.008G041700, Sobic.008G041800, Sobic.008G041900, Sobic.008G042100, Sobic.008G042250, Sobic.008G042900, Sobic.008G043000, Sobic.008G043300,
Sobic.008G043700, Sobic.008G043900, Sobic.008G044100, Sobic.008G044500, Sobic.008G044900, Sobic.008G045900, Sobic.008G046300, Sobic.008G046900, Sobic.008G047800, Sobic.008G048300, Sobic.008G049100, Sobic.008G049250, Sobic.008G049701, Sobic.008G050200, Sobic.008G050700, Sobic.008G051100, Sobic.008G051300, Sobic.008G052200, Sobic.008G052450, Sobic.008G052600, Sobic.008G052900, Sobic.008G053101, Sobic.008G053200, Sobic.008G053500, Sobic.008G054000,
Sobic.008G054700, Sobic.008G055100, Sobic.008G055300, Sobic.008G055366, Sobic.008G056000, Sobic.008G056700, Sobic.008G058000, Sobic.008G058100, Sobic.008G058400, Sobic.008G058600, Sobic.008G059000, Sobic.008G059200, Sobic.008G059566, Sobic.008G059900, Sobic.008G060900, Sobic.008G061300, Sobic.008G064200, Sobic.008G064250, Sobic.008G064800, Sobic.008G065400, Sobic.008G065600, Sobic.008G065800, Sobic.008G065932, Sobic.008G066200, Sobic.008G066300,
Sobic.008G066501, Sobic.008G066800, Sobic.008G066900, Sobic.008G067100, Sobic.008G067600, Sobic.008G067900, Sobic.008G068100, Sobic.008G068200, Sobic.008G068300, Sobic.008G068400, Sobic.008G068800, Sobic.008G070350, Sobic.008G072050, Sobic.008G072200, Sobic.008G072300, Sobic.008G072500, Sobic.008G072700, Sobic.008G073300, Sobic.008G073500, Sobic.008G074300, Sobic.008G075200, Sobic.008G075600, Sobic.008G075700, Sobic.008G076600, Sobic.008G076700,
Sobic.008G077300, Sobic.008G077600, Sobic.008G078000, Sobic.008G078100, Sobic.008G078966, Sobic.008G079032, Sobic.008G079400, Sobic.008G079700, Sobic.008G079766, Sobic.008G080000, Sobic.008G080100, Sobic.008G080900, Sobic.008G081300, Sobic.008G082300, Sobic.008G083400, Sobic.008G083600, Sobic.008G084000, Sobic.008G084100, Sobic.008G084600, Sobic.008G084700, Sobic.008G084800, Sobic.008G085700, Sobic.008G087400, Sobic.008G087900, Sobic.008G088100,
Sobic.008G088300, Sobic.008G088803, Sobic.008G088836, Sobic.008G088848, Sobic.008G088872, Sobic.008G088875, Sobic.008G089900, Sobic.008G090300, Sobic.008G090600, Sobic.008G092300, Sobic.008G092701, Sobic.008G093000, Sobic.008G093300, Sobic.008G094650, Sobic.008G095150, Sobic.008G095200, Sobic.008G097600, Sobic.008G097900, Sobic.008G098230, Sobic.008G098600, Sobic.008G098700, Sobic.008G099100, Sobic.008G101400, Sobic.008G101600, Sobic.008G101800,
Sobic.008G101900, Sobic.008G103200, Sobic.008G104350, Sobic.008G104400, Sobic.008G104500, Sobic.008G104900, Sobic.008G105200, Sobic.008G105300, Sobic.008G105900, Sobic.008G106100, Sobic.008G106301, Sobic.008G106550, Sobic.008G106700, Sobic.008G107100, Sobic.008G107900, Sobic.008G109200, Sobic.008G110200, Sobic.008G110600, Sobic.008G110800, Sobic.008G111200, Sobic.008G111700, Sobic.008G112400, Sobic.008G112500, Sobic.008G112600, Sobic.008G113300,
Sobic.008G113350, Sobic.008G113600, Sobic.008G114200, Sobic.008G114500, Sobic.008G114700, Sobic.008G115000, Sobic.008G115200, Sobic.008G115500, Sobic.008G115600, Sobic.008G116300, Sobic.008G116900, Sobic.008G117000, Sobic.008G117400, Sobic.008G118000, Sobic.008G118400, Sobic.008G118700, Sobic.008G118800, Sobic.008G119250, Sobic.008G119300, Sobic.008G119400, Sobic.008G120000, Sobic.008G120132, Sobic.008G120920, Sobic.008G123300, Sobic.008G123400,
Sobic.008G123900, Sobic.008G124000, Sobic.008G124100, Sobic.008G124400, Sobic.008G124700, Sobic.008G124733, Sobic.008G124900, Sobic.008G125200, Sobic.008G125400, Sobic.008G125501, Sobic.008G125900, Sobic.008G126300, Sobic.008G126400, Sobic.008G126700, Sobic.008G127000, Sobic.008G127100, Sobic.008G127200, Sobic.008G127250, Sobic.008G127300, Sobic.008G127400, Sobic.008G128800, Sobic.008G129400, Sobic.008G129900, Sobic.008G130000, Sobic.008G130700,
Sobic.008G131200, Sobic.008G131300, Sobic.008G131550, Sobic.008G132000, Sobic.008G132250, Sobic.008G132500, Sobic.008G132700, Sobic.008G133900, Sobic.008G135000, Sobic.008G135100, Sobic.008G135300, Sobic.008G135500, Sobic.008G136500, Sobic.008G136601, Sobic.008G138000, Sobic.008G138500, Sobic.008G138600, Sobic.008G138700, Sobic.008G138850, Sobic.008G139100, Sobic.008G140700, Sobic.008G141200, Sobic.008G141600, Sobic.008G141800, Sobic.008G142000,
Sobic.008G142301, Sobic.008G142600, Sobic.008G142700, Sobic.008G143600, Sobic.008G143800, Sobic.008G144701, Sobic.008G145300, Sobic.008G145500, Sobic.008G146301, Sobic.008G147000, Sobic.008G149100, Sobic.008G149800, Sobic.008G150150, Sobic.008G150700, Sobic.008G151000, Sobic.008G151300, Sobic.008G152000, Sobic.008G152200, Sobic.008G152300, Sobic.008G153400, Sobic.008G153500, Sobic.008G154700, Sobic.008G154900, Sobic.008G155150, Sobic.008G155500,
Sobic.008G155800, Sobic.008G156200, Sobic.008G156800, Sobic.008G158266, Sobic.008G159250, Sobic.008G159500, Sobic.008G160000, Sobic.008G160150, Sobic.008G160600, Sobic.008G161700, Sobic.008G162201, Sobic.008G162300, Sobic.008G162900, Sobic.008G163200, Sobic.008G163800, Sobic.008G164000, Sobic.008G164450, Sobic.008G164600, Sobic.008G164800, Sobic.008G164900, Sobic.008G165000, Sobic.008G165100, Sobic.008G165200, Sobic.008G167600, Sobic.008G167900,
Sobic.008G168000, Sobic.008G168100, Sobic.008G168700, Sobic.008G168866, Sobic.008G168932, Sobic.008G169000, Sobic.008G169300, Sobic.008G169400, Sobic.008G170250, Sobic.008G170400, Sobic.008G171050, Sobic.008G171600, Sobic.008G172100, Sobic.008G172200, Sobic.008G172900, Sobic.008G173200, Sobic.008G173300, Sobic.008G174400, Sobic.008G174850, Sobic.008G175700, Sobic.008G175966, Sobic.008G176100, Sobic.008G176200, Sobic.008G177100, Sobic.008G177400,
Sobic.008G177700, Sobic.008G178400, Sobic.008G178701, Sobic.008G179400, Sobic.008G179800, Sobic.008G180000, Sobic.008G180200, Sobic.008G180800, Sobic.008G180900, Sobic.008G181000, Sobic.008G181300, Sobic.008G181701, Sobic.008G182700, Sobic.008G182800, Sobic.008G183200, Sobic.008G183300, Sobic.008G184900, Sobic.008G185500, Sobic.008G186200, Sobic.008G187100, Sobic.008G187700, Sobic.008G187900, Sobic.008G188400, Sobic.008G188600, Sobic.008G189200,
Sobic.008G189300, Sobic.008G189500, Sobic.008G189600, Sobic.008G190500, Sobic.008G190800, Sobic.008G190900, Sobic.008G191000, Sobic.008G191500, Sobic.008G191850, Sobic.008G191900, Sobic.008G192000, Sobic.008G192200, Sobic.008G192800, Sobic.008G193400, Sobic.009G000801, Sobic.009G001500, Sobic.009G001800, Sobic.009G001900, Sobic.009G002100, Sobic.009G002300, Sobic.009G003300, Sobic.009G003600, Sobic.009G004300, Sobic.009G004900, Sobic.009G004950,
Sobic.009G005000, Sobic.009G005100, Sobic.009G005500, Sobic.009G005600, Sobic.009G005750, Sobic.009G006100, Sobic.009G006200, Sobic.009G007200, Sobic.009G007300, Sobic.009G007500, Sobic.009G007700, Sobic.009G008100, Sobic.009G008600, Sobic.009G008701, Sobic.009G008900, Sobic.009G009500, Sobic.009G009600, Sobic.009G011500, Sobic.009G011700, Sobic.009G011800, Sobic.009G012800, Sobic.009G013100, Sobic.009G013300, Sobic.009G013900, Sobic.009G014000,
Sobic.009G014200, Sobic.009G014266, Sobic.009G014900, Sobic.009G015300, Sobic.009G015600, Sobic.009G016100, Sobic.009G016800, Sobic.009G017100, Sobic.009G017732, Sobic.009G018000, Sobic.009G018300, Sobic.009G018600, Sobic.009G018800, Sobic.009G019000, Sobic.009G019550, Sobic.009G019700, Sobic.009G019800, Sobic.009G020000, Sobic.009G020200, Sobic.009G020300, Sobic.009G020950, Sobic.009G021500, Sobic.009G022100, Sobic.009G022500, Sobic.009G022800,
Sobic.009G023200, Sobic.009G023401, Sobic.009G023801, Sobic.009G025400, Sobic.009G025600, Sobic.009G027000, Sobic.009G027350, Sobic.009G028100, Sobic.009G028650, Sobic.009G028901, Sobic.009G029001, Sobic.009G029600, Sobic.009G029900, Sobic.009G030300, Sobic.009G031400, Sobic.009G031600, Sobic.009G032100, Sobic.009G032300, Sobic.009G032400, Sobic.009G033400, Sobic.009G034100, Sobic.009G034200, Sobic.009G034250, Sobic.009G034300, Sobic.009G034600,
Sobic.009G035200, Sobic.009G036200, Sobic.009G036700, Sobic.009G036900, Sobic.009G037050, Sobic.009G037500, Sobic.009G038600, Sobic.009G040600, Sobic.009G041400, Sobic.009G042300, Sobic.009G042400, Sobic.009G042700, Sobic.009G042900, Sobic.009G043000, Sobic.009G043100, Sobic.009G044200, Sobic.009G044700, Sobic.009G045500, Sobic.009G045600, Sobic.009G045700, Sobic.009G045800, Sobic.009G046100, Sobic.009G046600, Sobic.009G046900, Sobic.009G047000,
Sobic.009G047033, Sobic.009G047066, Sobic.009G047200, Sobic.009G047400, Sobic.009G047500, Sobic.009G047800, Sobic.009G048300, Sobic.009G049701, Sobic.009G049800, Sobic.009G050400, Sobic.009G050900, Sobic.009G051800, Sobic.009G052300, Sobic.009G052700, Sobic.009G053300, Sobic.009G053800, Sobic.009G053900, Sobic.009G054100, Sobic.009G054200, Sobic.009G054301, Sobic.009G054400, Sobic.009G054800, Sobic.009G055500, Sobic.009G055966, Sobic.009G056200,
Sobic.009G056300, Sobic.009G056700, Sobic.009G056800, Sobic.009G057000, Sobic.009G057300, Sobic.009G057750, Sobic.009G057900, Sobic.009G058100, Sobic.009G058500, Sobic.009G059000, Sobic.009G059700, Sobic.009G060300, Sobic.009G061200, Sobic.009G061800, Sobic.009G063100, Sobic.009G063200, Sobic.009G063400, Sobic.009G063500, Sobic.009G064000, Sobic.009G064900, Sobic.009G065100, Sobic.009G065400, Sobic.009G065500, Sobic.009G066200, Sobic.009G066600,
Sobic.009G067100, Sobic.009G067400, Sobic.009G067600, Sobic.009G068800, Sobic.009G069800, Sobic.009G070100, Sobic.009G070200, Sobic.009G070300, Sobic.009G070400, Sobic.009G070600, Sobic.009G070900, Sobic.009G071600, Sobic.009G072033, Sobic.009G072100, Sobic.009G072300, Sobic.009G072333, Sobic.009G072400, Sobic.009G072900, Sobic.009G074100, Sobic.009G074900, Sobic.009G075400, Sobic.009G075500, Sobic.009G076100, Sobic.009G077400, Sobic.009G079400,
Sobic.009G079900, Sobic.009G080450, Sobic.009G080700, Sobic.009G080800, Sobic.009G081100, Sobic.009G082200, Sobic.009G083200, Sobic.009G084000, Sobic.009G084500, Sobic.009G085300, Sobic.009G085900, Sobic.009G086200, Sobic.009G086900, Sobic.009G087800, Sobic.009G088000, Sobic.009G088200, Sobic.009G088800, Sobic.009G091800, Sobic.009G092100, Sobic.009G092900, Sobic.009G093100, Sobic.009G093400, Sobic.009G093900, Sobic.009G095300, Sobic.009G095640,
Sobic.009G096100, Sobic.009G097000, Sobic.009G098150, Sobic.009G098200, Sobic.009G099000, Sobic.009G099100, Sobic.009G099600, Sobic.009G100050, Sobic.009G100300, Sobic.009G100700, Sobic.009G101700, Sobic.009G101800, Sobic.009G102200, Sobic.009G102250, Sobic.009G102700, Sobic.009G102900, Sobic.009G104000, Sobic.009G104900, Sobic.009G105400, Sobic.009G105700, Sobic.009G106601, Sobic.009G106800, Sobic.009G106900, Sobic.009G107020, Sobic.009G108900,
Sobic.009G109000, Sobic.009G109101, Sobic.009G109700, Sobic.009G110200, Sobic.009G111000, Sobic.009G111100, Sobic.009G111600, Sobic.009G112101, Sobic.009G112400, Sobic.009G113300, Sobic.009G113400, Sobic.009G114200, Sobic.009G114400, Sobic.009G114500, Sobic.009G115050, Sobic.009G115700, Sobic.009G115950, Sobic.009G116100, Sobic.009G116200, Sobic.009G117500, Sobic.009G117900, Sobic.009G118200, Sobic.009G118300, Sobic.009G118500, Sobic.009G119400,
Sobic.009G119900, Sobic.009G120100, Sobic.009G121000, Sobic.009G121600, Sobic.009G122800, Sobic.009G123000, Sobic.009G123300, Sobic.009G123600, Sobic.009G124000, Sobic.009G124850, Sobic.009G124900, Sobic.009G125500, Sobic.009G126600, Sobic.009G126800, Sobic.009G127300, Sobic.009G127400, Sobic.009G127500, Sobic.009G128000, Sobic.009G128700, Sobic.009G129000, Sobic.009G129300, Sobic.009G129600, Sobic.009G130200, Sobic.009G130600, Sobic.009G130700,
Sobic.009G131500, Sobic.009G131800, Sobic.009G132400, Sobic.009G132800, Sobic.009G132900, Sobic.009G134200, Sobic.009G135400, Sobic.009G135500, Sobic.009G135600, Sobic.009G136200, Sobic.009G136900, Sobic.009G138100, Sobic.009G138200, Sobic.009G138700, Sobic.009G138900, Sobic.009G139000, Sobic.009G139200, Sobic.009G139300, Sobic.009G140300, Sobic.009G140700, Sobic.009G141300, Sobic.009G141700, Sobic.009G141900, Sobic.009G142300, Sobic.009G142500,
Sobic.009G142900, Sobic.009G143000, Sobic.009G143600, Sobic.009G143700, Sobic.009G144300, Sobic.009G144500, Sobic.009G144800, Sobic.009G144900, Sobic.009G145000, Sobic.009G145350, Sobic.009G146000, Sobic.009G146100, Sobic.009G147500, Sobic.009G148500, Sobic.009G148600, Sobic.009G148700, Sobic.009G148800, Sobic.009G149200, Sobic.009G149400, Sobic.009G152400, Sobic.009G153600, Sobic.009G154900, Sobic.009G155050, Sobic.009G155400, Sobic.009G155500,
Sobic.009G155600, Sobic.009G155700, Sobic.009G155900, Sobic.009G156000, Sobic.009G156600, Sobic.009G156900, Sobic.009G157050, Sobic.009G158000, Sobic.009G158100, Sobic.009G158150, Sobic.009G159900, Sobic.009G160100, Sobic.009G160500, Sobic.009G160900, Sobic.009G161100, Sobic.009G161300, Sobic.009G162100, Sobic.009G162200, Sobic.009G162900, Sobic.009G163600, Sobic.009G164000, Sobic.009G164100, Sobic.009G164700, Sobic.009G164800, Sobic.009G165200,
Sobic.009G165500, Sobic.009G166200, Sobic.009G166600, Sobic.009G166650, Sobic.009G166801, Sobic.009G167201, Sobic.009G167600, Sobic.009G169900, Sobic.009G171100, Sobic.009G171200, Sobic.009G171800, Sobic.009G173400, Sobic.009G173700, Sobic.009G174150, Sobic.009G174600, Sobic.009G174900, Sobic.009G175500, Sobic.009G176100, Sobic.009G176333, Sobic.009G177200, Sobic.009G177901, Sobic.009G178000, Sobic.009G178100, Sobic.009G178900, Sobic.009G179400,
Sobic.009G179700, Sobic.009G179950, Sobic.009G180000, Sobic.009G180100, Sobic.009G180400, Sobic.009G180500, Sobic.009G181000, Sobic.009G181200, Sobic.009G181600, Sobic.009G181800, Sobic.009G181900, Sobic.009G183600, Sobic.009G184100, Sobic.009G184200, Sobic.009G185201, Sobic.009G185301, Sobic.009G185700, Sobic.009G185900, Sobic.009G187100, Sobic.009G187150, Sobic.009G188700, Sobic.009G188900, Sobic.009G189100, Sobic.009G190300, Sobic.009G190400,
Sobic.009G191000, Sobic.009G191700, Sobic.009G192300, Sobic.009G192600, Sobic.009G192700, Sobic.009G193200, Sobic.009G194500, Sobic.009G194600, Sobic.009G195700, Sobic.009G195800, Sobic.009G195900, Sobic.009G196700, Sobic.009G197000, Sobic.009G197300, Sobic.009G197500, Sobic.009G198100, Sobic.009G199100, Sobic.009G199300, Sobic.009G199601, Sobic.009G200500, Sobic.009G201900, Sobic.009G203100, Sobic.009G203733, Sobic.009G203800, Sobic.009G204400,
Sobic.009G205800, Sobic.009G206100, Sobic.009G206300, Sobic.009G206400, Sobic.009G206700, Sobic.009G206900, Sobic.009G207000, Sobic.009G208200, Sobic.009G208900, Sobic.009G209001, Sobic.009G209200, Sobic.009G209650, Sobic.009G210100, Sobic.009G210200, Sobic.009G212400, Sobic.009G212600, Sobic.009G212700, Sobic.009G212800, Sobic.009G213150, Sobic.009G214100, Sobic.009G214700, Sobic.009G214900, Sobic.009G215200, Sobic.009G215400, Sobic.009G215500,
Sobic.009G217000, Sobic.009G217200, Sobic.009G218700, Sobic.009G218800, Sobic.009G218900, Sobic.009G219900, Sobic.009G220000, Sobic.009G220200, Sobic.009G221000, Sobic.009G221500, Sobic.009G221701, Sobic.009G222000, Sobic.009G222500, Sobic.009G223200, Sobic.009G225000, Sobic.009G225700, Sobic.009G226000, Sobic.009G227700, Sobic.009G227900, Sobic.009G228300, Sobic.009G228700, Sobic.009G228800, Sobic.009G229000, Sobic.009G230200, Sobic.009G231700,
Sobic.009G233200, Sobic.009G233900, Sobic.009G234300, Sobic.009G235300, Sobic.009G235600, Sobic.009G236150, Sobic.009G236700, Sobic.009G236800, Sobic.009G237600, Sobic.009G238700, Sobic.009G238850, Sobic.009G239301, Sobic.009G239600, Sobic.009G240300, Sobic.009G240900, Sobic.009G241700, Sobic.009G242200, Sobic.009G243800, Sobic.009G243900, Sobic.009G244100, Sobic.009G245101, Sobic.009G246000, Sobic.009G246100, Sobic.009G246500, Sobic.009G246700,
Sobic.009G248300, Sobic.009G248801, Sobic.009G248900, Sobic.009G249400, Sobic.009G249700, Sobic.009G249900, Sobic.009G250000, Sobic.009G250500, Sobic.009G250700, Sobic.009G251700, Sobic.009G252200, Sobic.009G252300, Sobic.009G252400, Sobic.009G253000, Sobic.009G253101, Sobic.009G253300, Sobic.009G253400, Sobic.009G253800, Sobic.009G254000, Sobic.009G254100, Sobic.009G255100, Sobic.009G255200, Sobic.009G255800, Sobic.009G256100, Sobic.009G256400,
Sobic.009G256500, Sobic.009G257100, Sobic.009G257900, Sobic.009G258100, Sobic.009G260550, Sobic.010G000401, Sobic.010G000600, Sobic.010G001100, Sobic.010G001900, Sobic.010G002500, Sobic.010G002600, Sobic.010G003700, Sobic.010G004001, Sobic.010G004100, Sobic.010G004200, Sobic.010G005000, Sobic.010G005100, Sobic.010G005600, Sobic.010G006400, Sobic.010G007100, Sobic.010G007300, Sobic.010G007400, Sobic.010G007900, Sobic.010G008100, Sobic.010G008600,
Sobic.010G008700, Sobic.010G008800, Sobic.010G009250, Sobic.010G009600, Sobic.010G009800, Sobic.010G010100, Sobic.010G010700, Sobic.010G011700, Sobic.010G011900, Sobic.010G012300, Sobic.010G012400, Sobic.010G012700, Sobic.010G012800, Sobic.010G013300, Sobic.010G014100, Sobic.010G014300, Sobic.010G014500, Sobic.010G014900, Sobic.010G016000, Sobic.010G016100, Sobic.010G016400, Sobic.010G017400, Sobic.010G017501, Sobic.010G017600, Sobic.010G017700,
Sobic.010G017800, Sobic.010G019000, Sobic.010G019500, Sobic.010G019600, Sobic.010G019800, Sobic.010G020000, Sobic.010G021200, Sobic.010G022500, Sobic.010G022700, Sobic.010G022850, Sobic.010G023066, Sobic.010G023132, Sobic.010G023300, Sobic.010G024000, Sobic.010G024200, Sobic.010G024300, Sobic.010G024500, Sobic.010G026400, Sobic.010G026600, Sobic.010G027400, Sobic.010G027600, Sobic.010G028000, Sobic.010G028366, Sobic.010G029500, Sobic.010G030300,
Sobic.010G030800, Sobic.010G032100, Sobic.010G033500, Sobic.010G033600, Sobic.010G034000, Sobic.010G034100, Sobic.010G034500, Sobic.010G034900, Sobic.010G036301, Sobic.010G036400, Sobic.010G036601, Sobic.010G036800, Sobic.010G037200, Sobic.010G037400, Sobic.010G037600, Sobic.010G037901, Sobic.010G038200, Sobic.010G038300, Sobic.010G038400, Sobic.010G038700, Sobic.010G038900, Sobic.010G039100, Sobic.010G039150, Sobic.010G039200, Sobic.010G039800,
Sobic.010G040200, Sobic.010G040300, Sobic.010G040800, Sobic.010G041301, Sobic.010G041600, Sobic.010G041800, Sobic.010G041900, Sobic.010G042700, Sobic.010G043250, Sobic.010G043300, Sobic.010G043700, Sobic.010G043800, Sobic.010G044200, Sobic.010G044500, Sobic.010G045400, Sobic.010G045600, Sobic.010G046700, Sobic.010G046801, Sobic.010G046900, Sobic.010G047400, Sobic.010G050900, Sobic.010G051400, Sobic.010G051600, Sobic.010G052100, Sobic.010G052500,
Sobic.010G052800, Sobic.010G053400, Sobic.010G053700, Sobic.010G054000, Sobic.010G054600, Sobic.010G055000, Sobic.010G055100, Sobic.010G055200, Sobic.010G055300, Sobic.010G055400, Sobic.010G057100, Sobic.010G057500, Sobic.010G057600, Sobic.010G057800, Sobic.010G057900, Sobic.010G058300, Sobic.010G058900, Sobic.010G059000, Sobic.010G059100, Sobic.010G059400, Sobic.010G059800, Sobic.010G060000, Sobic.010G060400, Sobic.010G060600, Sobic.010G061100,
Sobic.010G061700, Sobic.010G063900, Sobic.010G064500, Sobic.010G065001, Sobic.010G065500, Sobic.010G065900, Sobic.010G066300, Sobic.010G067900, Sobic.010G068400, Sobic.010G068900, Sobic.010G068950, Sobic.010G069500, Sobic.010G069600, Sobic.010G070100, Sobic.010G070300, Sobic.010G070500, Sobic.010G070600, Sobic.010G070900, Sobic.010G071100, Sobic.010G072000, Sobic.010G072900, Sobic.010G074100, Sobic.010G074366, Sobic.010G075000, Sobic.010G075200,
Sobic.010G075600, Sobic.010G075700, Sobic.010G076000, Sobic.010G077275, Sobic.010G077500, Sobic.010G077650, Sobic.010G078100, Sobic.010G078400, Sobic.010G078700, Sobic.010G078900, Sobic.010G079150, Sobic.010G079850, Sobic.010G079900, Sobic.010G081100, Sobic.010G081200, Sobic.010G081950, Sobic.010G082300, Sobic.010G082700, Sobic.010G084000, Sobic.010G085000, Sobic.010G085200, Sobic.010G085400, Sobic.010G086200, Sobic.010G086900, Sobic.010G087050,
Sobic.010G088300, Sobic.010G088700, Sobic.010G089350, Sobic.010G089800, Sobic.010G089900, Sobic.010G090000, Sobic.010G090100, Sobic.010G090900, Sobic.010G091200, Sobic.010G091333, Sobic.010G091700, Sobic.010G092400, Sobic.010G093100, Sobic.010G093300, Sobic.010G094200, Sobic.010G094600, Sobic.010G094700, Sobic.010G094750, Sobic.010G095100, Sobic.010G095400, Sobic.010G095500, Sobic.010G096600, Sobic.010G097400, Sobic.010G098700, Sobic.010G098866,
Sobic.010G099700, Sobic.010G100000, Sobic.010G100600, Sobic.010G101100, Sobic.010G101200, Sobic.010G102000, Sobic.010G102366, Sobic.010G103600, Sobic.010G103900, Sobic.010G104100, Sobic.010G104200, Sobic.010G105300, Sobic.010G105400, Sobic.010G107000, Sobic.010G107400, Sobic.010G109400, Sobic.010G110266, Sobic.010G110332, Sobic.010G110700, Sobic.010G111300, Sobic.010G112100, Sobic.010G112900, Sobic.010G113000, Sobic.010G113500, Sobic.010G113600,
Sobic.010G114400, Sobic.010G114700, Sobic.010G115000, Sobic.010G115800, Sobic.010G115900, Sobic.010G116400, Sobic.010G117450, Sobic.010G117850, Sobic.010G118200, Sobic.010G118500, Sobic.010G119300, Sobic.010G120100, Sobic.010G120200, Sobic.010G121100, Sobic.010G121300, Sobic.010G121700, Sobic.010G121800, Sobic.010G122300, Sobic.010G122533, Sobic.010G122666, Sobic.010G123400, Sobic.010G123600, Sobic.010G123901, Sobic.010G124100, Sobic.010G124133,
Sobic.010G124300, Sobic.010G124400, Sobic.010G124500, Sobic.010G125500, Sobic.010G126300, Sobic.010G127100, Sobic.010G128101, Sobic.010G128350, Sobic.010G128800, Sobic.010G129900, Sobic.010G130100, Sobic.010G130500, Sobic.010G130800, Sobic.010G131700, Sobic.010G131950, Sobic.010G132800, Sobic.010G132900, Sobic.010G133000, Sobic.010G133300, Sobic.010G133500, Sobic.010G133566, Sobic.010G134400, Sobic.010G135200, Sobic.010G135600, Sobic.010G136250,
Sobic.010G136300, Sobic.010G138200, Sobic.010G138700, Sobic.010G139400, Sobic.010G139600, Sobic.010G140600, Sobic.010G142300, Sobic.010G143300, Sobic.010G143600, Sobic.010G144000, Sobic.010G145000, Sobic.010G145650, Sobic.010G145800, Sobic.010G146350, Sobic.010G146400, Sobic.010G146500, Sobic.010G146600, Sobic.010G146800, Sobic.010G147100, Sobic.010G147600, Sobic.010G147700, Sobic.010G147833, Sobic.010G148400, Sobic.010G148501, Sobic.010G148600,
Sobic.010G148700, Sobic.010G148866, Sobic.010G149200, Sobic.010G149600, Sobic.010G150100, Sobic.010G150575, Sobic.010G151050, Sobic.010G152000, Sobic.010G152400, Sobic.010G152600, Sobic.010G153000, Sobic.010G153100, Sobic.010G153201, Sobic.010G153900, Sobic.010G154700, Sobic.010G155500, Sobic.010G156100, Sobic.010G156300, Sobic.010G157000, Sobic.010G157200, Sobic.010G157300, Sobic.010G158700, Sobic.010G159100, Sobic.010G159400, Sobic.010G160200,
Sobic.010G160300, Sobic.010G160700, Sobic.010G160850, Sobic.010G162200, Sobic.010G163400, Sobic.010G164300, Sobic.010G164600, Sobic.010G164800, Sobic.010G164900, Sobic.010G165100, Sobic.010G165300, Sobic.010G166000, Sobic.010G166500, Sobic.010G166700, Sobic.010G166900, Sobic.010G167100, Sobic.010G167332, Sobic.010G167700, Sobic.010G168100, Sobic.010G168200, Sobic.010G168700, Sobic.010G168800, Sobic.010G169100, Sobic.010G169950, Sobic.010G170500,
Sobic.010G170550, Sobic.010G170600, Sobic.010G170900, Sobic.010G171400, Sobic.010G172500, Sobic.010G172666, Sobic.010G172900, Sobic.010G173300, Sobic.010G173800, Sobic.010G173900, Sobic.010G174900, Sobic.010G175500, Sobic.010G175550, Sobic.010G176500, Sobic.010G178000, Sobic.010G178300, Sobic.010G178700, Sobic.010G180000, Sobic.010G180100, Sobic.010G181200, Sobic.010G181600, Sobic.010G181701, Sobic.010G182300, Sobic.010G182500, Sobic.010G182600,
Sobic.010G183100, Sobic.010G184000, Sobic.010G184201, Sobic.010G185400, Sobic.010G185850, Sobic.010G185900, Sobic.010G186000, Sobic.010G186200, Sobic.010G186400, Sobic.010G186500, Sobic.010G186600, Sobic.010G187500, Sobic.010G187600, Sobic.010G188100, Sobic.010G189432, Sobic.010G191301, Sobic.010G191450, Sobic.010G191500, Sobic.010G191800, Sobic.010G192500, Sobic.010G192800, Sobic.010G194001, Sobic.010G194400, Sobic.010G195200, Sobic.010G196100,
Sobic.010G196433, Sobic.010G196700, Sobic.010G197000, Sobic.010G197300, Sobic.010G199300, Sobic.010G199800, Sobic.010G201266, Sobic.010G201700, Sobic.010G202300, Sobic.010G202800, Sobic.010G202900, Sobic.010G203150, Sobic.010G203200, Sobic.010G203300, Sobic.010G204100, Sobic.010G204600, Sobic.010G204700, Sobic.010G205000, Sobic.010G205400, Sobic.010G205800, Sobic.010G205900, Sobic.010G206800, Sobic.010G207100, Sobic.010G207400, Sobic.010G207600,
Sobic.010G208500, Sobic.010G208750, Sobic.010G209400, Sobic.010G209600, Sobic.010G211100, Sobic.010G211400, Sobic.010G212200, Sobic.010G213600, Sobic.010G213700, Sobic.010G213800, Sobic.010G214000, Sobic.010G214100, Sobic.010G215000, Sobic.010G216000, Sobic.010G217700, Sobic.010G218100, Sobic.010G219100, Sobic.010G219800, Sobic.010G220100, Sobic.010G220300, Sobic.010G221400, Sobic.010G221500, Sobic.010G221800, Sobic.010G222600, Sobic.010G222800,
Sobic.010G223100, Sobic.010G223600, Sobic.010G223900, Sobic.010G225100, Sobic.010G225226, Sobic.010G225300, Sobic.010G225400, Sobic.010G225950, Sobic.010G226500, Sobic.010G226600, Sobic.010G227200, Sobic.010G227400, Sobic.010G228100, Sobic.010G228600, Sobic.010G229300, Sobic.010G230400, Sobic.010G230500, Sobic.010G230700, Sobic.010G230900, Sobic.010G231500, Sobic.010G232200, Sobic.010G232300, Sobic.010G232400, Sobic.010G232700, Sobic.010G232750,
Sobic.010G232800, Sobic.010G233450, Sobic.010G233800, Sobic.010G235200, Sobic.010G235400, Sobic.010G235500, Sobic.010G235550, Sobic.010G236300, Sobic.010G236500, Sobic.010G237300, Sobic.010G239033, Sobic.010G239166, Sobic.010G239400, Sobic.010G239600, Sobic.010G239800, Sobic.010G239900, Sobic.010G240400, Sobic.010G240900, Sobic.010G241400, Sobic.010G242000, Sobic.010G242500, Sobic.010G242800, Sobic.010G243700, Sobic.010G244900, Sobic.010G245000,
Sobic.010G245701, Sobic.010G246066, Sobic.010G246200, Sobic.010G247400, Sobic.010G248700, Sobic.010G249000, Sobic.010G249100, Sobic.010G249600, Sobic.010G249700, Sobic.010G250700, Sobic.010G251900, Sobic.010G253000, Sobic.010G253100, Sobic.010G253250, Sobic.010G253700, Sobic.010G253901, Sobic.010G254200, Sobic.010G254300, Sobic.010G254700, Sobic.010G255100, Sobic.010G255200, Sobic.010G255300, Sobic.010G256400, Sobic.010G256500, Sobic.010G256700,
Sobic.010G257100, Sobic.010G257600, Sobic.010G258300, Sobic.010G258800, Sobic.010G259100, Sobic.010G259300, Sobic.010G259900, Sobic.010G260000, Sobic.010G260700, Sobic.010G262100, Sobic.010G262200, Sobic.010G262466, Sobic.010G262900, Sobic.010G263400, Sobic.010G263500, Sobic.010G264100, Sobic.010G264200, Sobic.010G264400, Sobic.010G264601, Sobic.010G265100, Sobic.010G265300, Sobic.010G266000, Sobic.010G266300, Sobic.010G266500, Sobic.010G266600,
Sobic.010G266700, Sobic.010G267450, Sobic.010G267600, Sobic.010G267651, Sobic.010G268400, Sobic.010G269300, Sobic.010G269400, Sobic.010G269500, Sobic.010G270200, Sobic.010G270700, Sobic.010G270800, Sobic.010G272501, Sobic.010G273100, Sobic.010G273400, Sobic.010G273800, Sobic.010G274200, Sobic.010G274300, Sobic.010G275800, Sobic.010G276900, Sobic.010G277100, Sobic.010G277200, Sobic.010G277300, Sobic.010G277400, Sobic.010G277800, Sobic.010G278000,
Sobic.010G278500, Sobic.010G278700, Sobic.010G278800, Sobic.010G279000, Sobic.010G279450, Sobic.010G279800, Sobic.K000200, Sobic.K000800, Sobic.K002300, Sobic.K002900, Sobic.K003100, Sobic.K003500, Sobic.K004100, Sobic.K004400, Sobic.K004800, Sobic.K005700, Sobic.K006100, Sobic.K008000, Sobic.K008450, Sobic.K010500, Sobic.K020500, Sobic.K022100, Sobic.K023800, Sobic.K028900, Sobic.K031200,
Sobic.K031500, Sobic.K040200, Sobic.K043400

Regulon: Sobic.001G420300 targets
